# Phytohormone action > jasmonic acid > conjugation and degradation

Organism: Saccharum spontaneum
Source: MapMan bin assignment (PLAZA 5.0)

Phytohormone action > jasmonic acid > conjugation and degradation > jasmonoyl-amino acid synthetase (JAR1) (12):
- Sspon.03G0032380-1B
- Sspon.03G0024260-3C
- Sspon.03G0037250-1B
- Sspon.03G0024250-3D
- Sspon.03G0024260-4D
- Sspon.03G0011140-1A
- Sspon.07G0001010-2D
- Sspon.03G0011140-2D
- Sspon.03G0024250-2C
- Sspon.03G0024250-1P
- Sspon.07G0001010-1A
- Sspon.03G0032380-2D

Phytohormone action > jasmonic acid > conjugation and degradation > jasmonoyl-amino acid carboxylase (7):
- Sspon.07G0006850-1A
- Sspon.07G0006850-1P
- Sspon.07G0006850-2C
- Sspon.07G0006850-3D
- Sspon.07G0018410-1A
- Sspon.07G0018410-2B
- Sspon.07G0018410-3C

Identifier: 11.7.3
Parent bin: Phytohormone action > jasmonic acid
Child terms with annotated genes: Phytohormone action > jasmonic acid > conjugation and degradation > jasmonoyl-amino acid synthetase (JAR1) (12); Phytohormone action > jasmonic acid > conjugation and degradation > jasmonoyl-amino acid carboxylase (7)
